EMBL GEMs Lactobacillus bifermentans DSM 20003: Transport, Outer Membrane
Organism: Lactobacillus bifermentans DSM 20003
5 reactions and 1 gene.
The model file names no subsystems; reactions are grouped by the subsystem or pathway that their identifiers have in BiGG, VMH, KEGG or MetaCyc, so a group may be only a fragment of its pathway.

- 3,4-Dihydroxybenzoate [extracellular space] <-> 3,4-Dihydroxybenzoate [periplasm]. 3,4DHBZt2, no gene assigned.
- N-Acetylneuraminate [extracellular space] <-> N-Acetylneuraminate [periplasm]. N-acetylneuraminate transport via diffusion (extracellular to periplasm), no gene assigned.
- Benzyl alcohol [periplasm] <-> Benzyl alcohol [extracellular space]. Benzyl alcohol transport via diffusion (extraorganism to periplasm), no gene assigned.
- 4-Hydroxyphenylacetate [extracellular space] <-> 4-Hydroxyphenylacetate [periplasm]. 4-hydroxyphenylacetate transport via diffusion (extracellular to periplasm), encoded by WP_057903861.1.
- Protoheme [periplasm] -> Protoheme [extracellular space]. Protoheme transport irreversible out via diffusion (periplasm to extracellular), no gene assigned.